Organism: Aquipseudomonas guryensis. Proteins placed by automatic annotation (unreviewed entries).

Sub-pathway: (R)-pantoate from 3-methyl-2-oxobutanoate
Step 1 of 2: 3-methyl-2-oxobutanoate hydroxymethyltransferase (EC 2.1.2.11). Genes: panB (H3H45_01325, A0A7W4D8B7)
  (6R)-5,10-methylene-5,6,7,8-tetrahydrofolate + 3-methyl-2-oxobutanoate + H2O = 2-dehydropantoate + (6S)-5,6,7,8-tetrahydrofolate [RHEA:11824]
Step 2 of 2: 2-dehydropantoate 2-reductase (EC 1.1.1.169). Genes: H3H45_11165 (A0A7W4DC08), H3H45_01005 (A0A7W4H311)
  (R)-pantoate + NADP(+) = 2-dehydropantoate + NADPH + H(+) [RHEA:16233]

Sub-pathway: beta-alanine from L-aspartate
Step 1 of 1: aspartate 1-decarboxylase (EC 4.1.1.11). Genes: panD (H3H45_01335, A0A7W4D8C9)
  L-aspartate + H(+) = beta-alanine + CO2 [RHEA:19497]

Sub-pathway: (R)-pantothenate from (R)-pantoate and beta-alanine
Step 1 of 1: pantoate--beta-alanine ligase (AMP-forming) (EC 6.3.2.1). Genes: panC (H3H45_01330, A0A7W4D8B3)
  (R)-pantoate + beta-alanine + ATP = (R)-pantothenate + AMP + diphosphate + H(+) [RHEA:10912]

Pathway: (R)-pantothenate biosynthesis (cofactor biosynthesis) in Aquipseudomonas guryensis.
